Organism: Medicago truncatula
Source: MapMan bin assignment (PLAZA 5.0)

Genes assigned to this bin (4):
Medtr3g025260, Medtr3g025230, Medtr3g024520, Medtr4g109470

MapMan bin: Secondary metabolism > phenolics > flavonoid biosynthesis > dihydroflavonols > flavonoid 3'-hydroxylase
Identifier: 9.2.2.5.1
Parent bin: Secondary metabolism > phenolics > flavonoid biosynthesis > dihydroflavonols
